Inflorescence development

Organism: Aegilops tauschii
Source: Plant Reactome R-ATA-8934088; GO: inflorescence development (GO:0010229)

Inferred computationally, by protein orthology, from the curated rice pathway; names of forms and residue numbers follow that pathway's proteins.

Parent pathway: Reproductive structure development
Sub-pathways:
- Long day regulated expression of florigens
- Short day regulated expression of florigens
- Transition from vegetative to reproductive shoot apical meristem

Members (sub-pathways included) (34): AET1Gv20514800, AET1Gv21049900, AET2Gv20196400, AET2Gv20590100, AET2Gv20810400, AET2Gv21132900, AET3Gv20255500, AET3Gv20607000, AET5Gv20448300, AET5Gv20926700, AET6Gv20580900, AET6Gv20721800, AET7Gv21098100, LOC109734676, LOC109735073, LOC109736339, LOC109737444, LOC109737680, LOC109739803, LOC109742266, LOC109742535, LOC109744534, LOC109746507, LOC109747184, LOC109747941, LOC109751937, LOC109757004, LOC109767007, LOC109770216, LOC109773389, LOC109781869, LOC109782676, LOC109783840, LOC109785977